Gut microbiome atlas model msp_1294: Starch and sucrose metabolism
Organism: unclassified Veillonella (metagenomic species pangenome msp_1294)
8 reactions.
The model file names no subsystems; reactions are grouped by the subsystem or pathway that their identifiers have in BiGG, VMH, KEGG or MetaCyc, so a group may be only a fragment of its pathway.

1. alpha,alpha-Trehalose glucohydrolase, EC 3.2.1.28
   H2O + TRHL => 2 D-Glucose  (cytosol)

2. Amylomaltase (maltotriose), EC 2.4.1.25
   Maltose + Amylotriose <=> D-Glucose + Maltotetraose  (cytosol)

3. Amylomaltase (maltotetraose), EC 2.4.1.25
   Maltose + Maltotetraose <=> D-Glucose + Maltopentaose  (cytosol)

4. Amylomaltase (maltopentaose), EC 2.4.1.25
   Maltose + Maltopentaose <=> D-Glucose + Maltohexaose  (cytosol)

5. 1,4-alpha-D-Glucan:orthophosphate alpha-D-glucosyltransferase, EC 2.4.1.1
   Phosphate + H+ + Starch <=> Glucose-1-phosphate + Amylose  (cytosol)

6. ATP:alpha-D-glucose-1-phosphate adenyltransferase, EC 2.7.7.27
   ATP + Glucose-1-phosphate <=> PPi + ADPglucose  (cytosol)

7. 1,4-alpha-D-Glucan maltohydrolase, EC 3.2.1.2
   Starch => 4 D-Glucose + Maltose  (cytosol)

8. alpha-D-Glucoside glucohydrolase, EC 3.2.1.20
   H2O + Maltose => 2 D-Glucose  (cytosol)